Gluconeogenesis in Buchnera aphidicola APS Acyrthosiphon pisum

Genome GCF_000009605.1 (Gammaproteobacteria); 1 of 6 orthologous groups present.

- SuhB, Archaeal fructose-1,6-bisphosphatase (COG0483; EC 3.1.3.11): BU_RS01515 (WP_009874239.1, 266 aa)
  beta-D-fructose 1,6-bisphosphate + H2O = beta-D-fructose 6-phosphate + phosphate
Not found in this genome: PpsA (COG0574), PckA (COG1866), PckG (COG1274), Fbp (COG0158), FbpC (COG3855)
